Fatty acid biosynthesis - Gymnogyps californianus (California condor)
KEGG pathway gcl00061
Organism: Gymnogyps californianus (California condor) (Eukaryotes > Animals > Birds > Accipitriformes)
Genes are placed on KEGG's reference pathway by orthology. The organism may not use every step.
Class: Metabolism > Lipid metabolism

[Fatty acid biosynthesis, elongation (module M00083, complete in this genome)]
(1) Acetyl-[acyl-carrier protein] + Malonyl-[acyl-carrier protein] => Acetoacetyl-[acp]. Acetyl-[acyl-carrier protein] + Malonyl-[acyl-carrier protein] <=> Acetoacetyl-[acp] + CO2 + Acyl-carrier protein (R04355, EC 2.3.1.179, 2.3.1.85). Catalysed by fatty acid synthase, animal type: FASN (127023893); 3-oxoacyl-[acyl-carrier-protein] synthase II: OXSM (127013302).
(2) Acetoacetyl-[acp] <=> (3R)-3-Hydroxybutanoyl-[acyl-carrier protein]. (3R)-3-Hydroxybutanoyl-[acyl-carrier protein] + NADP+ <=> Acetoacetyl-[acp] + NADPH + H+ (R04533, EC 2.3.1.85, 1.1.1.-). Catalysed by fatty acid synthase, animal type: FASN; carbonyl reductase 4 / 3-oxoacyl-[acyl-carrier protein] reductase beta subunit: CBR4 (127015819).
(3) (3R)-3-Hydroxybutanoyl-[acyl-carrier protein] <=> But-2-enoyl-[acyl-carrier protein]. (3R)-3-Hydroxybutanoyl-[acyl-carrier protein] <=> But-2-enoyl-[acyl-carrier protein] + H2O (R04428, EC 2.3.1.85, 4.2.1.-). Catalysed by fatty acid synthase, animal type: FASN; 3-hydroxyacyl-thioester dehydratase, animal type: HTD2 (127021558).
(4) But-2-enoyl-[acyl-carrier protein] <=> Butyryl-[acp]. Butyryl-[acp] + NADP+ <=> But-2-enoyl-[acyl-carrier protein] + NADPH + H+ (R04430, EC 2.3.1.85, 1.3.1.-). Catalysed by fatty acid synthase, animal type: FASN; mitochondrial enoyl-[acyl-carrier protein] reductase / trans-2-enoyl-CoA reductase: MECR (127025072).
(5) Butyryl-[acp] + Malonyl-[acyl-carrier protein] => 3-Oxohexanoyl-[acp]. Butyryl-[acp] + Malonyl-[acyl-carrier protein] <=> 3-Oxohexanoyl-[acp] + CO2 + Acyl-carrier protein (R04952, EC 2.3.1.179, 2.3.1.85). Catalysed by fatty acid synthase, animal type: FASN; 3-oxoacyl-[acyl-carrier-protein] synthase II: OXSM.
(6) 3-Oxohexanoyl-[acp] <=> (3R)-3-Hydroxyhexanoyl-[acyl-carrier protein]. (3R)-3-Hydroxyhexanoyl-[acyl-carrier protein] + NADP+ <=> 3-Oxohexanoyl-[acp] + NADPH + H+ (R04953, EC 2.3.1.85, 1.1.1.-). Catalysed by fatty acid synthase, animal type: FASN; carbonyl reductase 4 / 3-oxoacyl-[acyl-carrier protein] reductase beta subunit: CBR4.
(7) (3R)-3-Hydroxyhexanoyl-[acyl-carrier protein] <=> trans-Hex-2-enoyl-[acp]. (3R)-3-Hydroxyhexanoyl-[acyl-carrier protein] <=> trans-Hex-2-enoyl-[acp] + H2O (R04954, EC 2.3.1.85, 4.2.1.-). Catalysed by fatty acid synthase, animal type: FASN; 3-hydroxyacyl-thioester dehydratase, animal type: HTD2.
(8) trans-Hex-2-enoyl-[acp] <=> Hexanoyl-[acp]. Hexanoyl-[acp] + NADP+ <=> trans-Hex-2-enoyl-[acp] + NADPH + H+ (R04956, EC 2.3.1.85, 1.3.1.-). Catalysed by fatty acid synthase, animal type: FASN; mitochondrial enoyl-[acyl-carrier protein] reductase / trans-2-enoyl-CoA reductase: MECR.
(9) Hexanoyl-[acp] + Malonyl-[acyl-carrier protein] => 3-Oxooctanoyl-[acp]. Hexanoyl-[acp] + Malonyl-[acyl-carrier protein] <=> 3-Oxooctanoyl-[acp] + CO2 + Acyl-carrier protein (R04957, EC 2.3.1.179, 2.3.1.85). Catalysed by fatty acid synthase, animal type: FASN; 3-oxoacyl-[acyl-carrier-protein] synthase II: OXSM.
(10) 3-Oxooctanoyl-[acp] <=> (3R)-3-Hydroxyoctanoyl-[acyl-carrier protein]. (3R)-3-Hydroxyoctanoyl-[acyl-carrier protein] + NADP+ <=> 3-Oxooctanoyl-[acp] + NADPH + H+ (R04536, EC 2.3.1.85, 1.1.1.-). Catalysed by fatty acid synthase, animal type: FASN; carbonyl reductase 4 / 3-oxoacyl-[acyl-carrier protein] reductase beta subunit: CBR4.
(11) (3R)-3-Hydroxyoctanoyl-[acyl-carrier protein] <=> trans-Oct-2-enoyl-[acp]. (3R)-3-Hydroxyoctanoyl-[acyl-carrier protein] <=> trans-Oct-2-enoyl-[acp] + H2O (R04537, EC 2.3.1.85, 4.2.1.-). Catalysed by fatty acid synthase, animal type: FASN; 3-hydroxyacyl-thioester dehydratase, animal type: HTD2.
(12) trans-Oct-2-enoyl-[acp] <=> Octanoyl-[acp]. Octanoyl-[acp] + NADP+ <=> trans-Oct-2-enoyl-[acp] + NADPH + H+ (R04959, EC 2.3.1.85, 1.3.1.-). Catalysed by fatty acid synthase, animal type: FASN; mitochondrial enoyl-[acyl-carrier protein] reductase / trans-2-enoyl-CoA reductase: MECR.
(13) Octanoyl-[acp] + Malonyl-[acyl-carrier protein] => 3-Oxodecanoyl-[acp]. Octanoyl-[acp] + Malonyl-[acyl-carrier protein] <=> 3-Oxodecanoyl-[acp] + CO2 + Acyl-carrier protein (R04960, EC 2.3.1.179, 2.3.1.85). Catalysed by fatty acid synthase, animal type: FASN; 3-oxoacyl-[acyl-carrier-protein] synthase II: OXSM.
(14) 3-Oxodecanoyl-[acp] <=> (3R)-3-Hydroxydecanoyl-[acyl-carrier protein]. (3R)-3-Hydroxydecanoyl-[acyl-carrier protein] + NADP+ <=> 3-Oxodecanoyl-[acp] + NADPH (R04534, EC 2.3.1.85, 1.1.1.-). Catalysed by fatty acid synthase, animal type: FASN; carbonyl reductase 4 / 3-oxoacyl-[acyl-carrier protein] reductase beta subunit: CBR4.
(15) (3R)-3-Hydroxydecanoyl-[acyl-carrier protein] <=> trans-Dec-2-enoyl-[acp]. (3R)-3-Hydroxydecanoyl-[acyl-carrier protein] <=> trans-Dec-2-enoyl-[acp] + H2O (R04535, EC 2.3.1.85, 4.2.1.-). Catalysed by fatty acid synthase, animal type: FASN; 3-hydroxyacyl-thioester dehydratase, animal type: HTD2.
(16) trans-Dec-2-enoyl-[acp] <=> Decanoyl-[acp]. Decanoyl-[acp] + NADP+ <=> trans-Dec-2-enoyl-[acp] + NADPH + H+ (R04962, EC 2.3.1.85, 1.3.1.-). Catalysed by fatty acid synthase, animal type: FASN; mitochondrial enoyl-[acyl-carrier protein] reductase / trans-2-enoyl-CoA reductase: MECR.
(17) Decanoyl-[acp] + Malonyl-[acyl-carrier protein] => 3-Oxododecanoyl-[acp]. Decanoyl-[acp] + Malonyl-[acyl-carrier protein] <=> 3-Oxododecanoyl-[acp] + CO2 + Acyl-carrier protein (R04963, EC 2.3.1.179, 2.3.1.85). Catalysed by fatty acid synthase, animal type: FASN; 3-oxoacyl-[acyl-carrier-protein] synthase II: OXSM.
(18) 3-Oxododecanoyl-[acp] <=> (3R)-3-Hydroxydodecanoyl-[acyl-carrier protein]. (3R)-3-Hydroxydodecanoyl-[acyl-carrier protein] + NADP+ <=> 3-Oxododecanoyl-[acp] + NADPH + H+ (R04964, EC 2.3.1.85, 1.1.1.-). Catalysed by fatty acid synthase, animal type: FASN; carbonyl reductase 4 / 3-oxoacyl-[acyl-carrier protein] reductase beta subunit: CBR4.
(19) (3R)-3-Hydroxydodecanoyl-[acyl-carrier protein] <=> trans-Dodec-2-enoyl-[acp]. (3R)-3-Hydroxydodecanoyl-[acyl-carrier protein] <=> trans-Dodec-2-enoyl-[acp] + H2O (R04965, EC 2.3.1.85, 4.2.1.-). Catalysed by fatty acid synthase, animal type: FASN; 3-hydroxyacyl-thioester dehydratase, animal type: HTD2.
(20) trans-Dodec-2-enoyl-[acp] <=> Dodecanoyl-[acyl-carrier protein]. Dodecanoyl-[acyl-carrier protein] + NADP+ <=> trans-Dodec-2-enoyl-[acp] + NADPH + H+ (R04725, EC 2.3.1.85, 1.3.1.-). Catalysed by fatty acid synthase, animal type: FASN; mitochondrial enoyl-[acyl-carrier protein] reductase / trans-2-enoyl-CoA reductase: MECR.
(21) Dodecanoyl-[acyl-carrier protein] + Malonyl-[acyl-carrier protein] => 3-Oxotetradecanoyl-[acp]. Dodecanoyl-[acyl-carrier protein] + Malonyl-[acyl-carrier protein] <=> 3-Oxotetradecanoyl-[acp] + CO2 + Acyl-carrier protein (R04726, EC 2.3.1.179, 2.3.1.85). Catalysed by fatty acid synthase, animal type: FASN; 3-oxoacyl-[acyl-carrier-protein] synthase II: OXSM.
(22) 3-Oxotetradecanoyl-[acp] <=> (3R)-3-Hydroxytetradecanoyl-[acyl-carrier protein]. (3R)-3-Hydroxytetradecanoyl-[acyl-carrier protein] + NADP+ <=> 3-Oxotetradecanoyl-[acp] + NADPH + H+ (R04566, EC 2.3.1.85, 1.1.1.-). Catalysed by fatty acid synthase, animal type: FASN; carbonyl reductase 4 / 3-oxoacyl-[acyl-carrier protein] reductase beta subunit: CBR4.
(23) (3R)-3-Hydroxytetradecanoyl-[acyl-carrier protein] <=> trans-Tetradec-2-enoyl-[acp]. (3R)-3-Hydroxytetradecanoyl-[acyl-carrier protein] <=> trans-Tetradec-2-enoyl-[acp] + H2O (R04568, EC 2.3.1.85, 4.2.1.-). Catalysed by fatty acid synthase, animal type: FASN; 3-hydroxyacyl-thioester dehydratase, animal type: HTD2.
(24) trans-Tetradec-2-enoyl-[acp] <=> Tetradecanoyl-[acp]. Tetradecanoyl-[acp] + NADP+ <=> trans-Tetradec-2-enoyl-[acp] + NADPH + H+ (R04967, EC 2.3.1.85, 1.3.1.-). Catalysed by fatty acid synthase, animal type: FASN; mitochondrial enoyl-[acyl-carrier protein] reductase / trans-2-enoyl-CoA reductase: MECR.
(25) Tetradecanoyl-[acp] + Malonyl-[acyl-carrier protein] => 3-Oxohexadecanoyl-[acp]. Tetradecanoyl-[acp] + Malonyl-[acyl-carrier protein] <=> 3-Oxohexadecanoyl-[acp] + CO2 + Acyl-carrier protein (R04968, EC 2.3.1.179, 2.3.1.85). Catalysed by fatty acid synthase, animal type: FASN; 3-oxoacyl-[acyl-carrier-protein] synthase II: OXSM.
(26) 3-Oxohexadecanoyl-[acp] <=> (3R)-3-Hydroxypalmitoyl-[acyl-carrier protein]. (3R)-3-Hydroxypalmitoyl-[acyl-carrier protein] + NADP+ <=> 3-Oxohexadecanoyl-[acp] + NADPH + H+ (R04543, EC 2.3.1.85, 1.1.1.-). Catalysed by fatty acid synthase, animal type: FASN; carbonyl reductase 4 / 3-oxoacyl-[acyl-carrier protein] reductase beta subunit: CBR4.
(27) (3R)-3-Hydroxypalmitoyl-[acyl-carrier protein] <=> trans-Hexadec-2-enoyl-[acp]. (3R)-3-Hydroxypalmitoyl-[acyl-carrier protein] <=> trans-Hexadec-2-enoyl-[acp] + H2O (R04544, EC 2.3.1.85, 4.2.1.-). Catalysed by fatty acid synthase, animal type: FASN; 3-hydroxyacyl-thioester dehydratase, animal type: HTD2.
(28) trans-Hexadec-2-enoyl-[acp] <=> Hexadecanoyl-[acp]. Hexadecanoyl-[acp] + NADP+ <=> trans-Hexadec-2-enoyl-[acp] + NADPH + H+ (R04970, EC 2.3.1.85, 1.3.1.-). Catalysed by fatty acid synthase, animal type: FASN; mitochondrial enoyl-[acyl-carrier protein] reductase / trans-2-enoyl-CoA reductase: MECR.

[Fatty acid biosynthesis, initiation (module M00082, complete in this genome)]
(1) Acetyl-CoA <=> Malonyl-CoA. ATP + Acetyl-CoA + HCO3- <=> ADP + Orthophosphate + Malonyl-CoA (R00742, EC 6.4.1.2). Catalysed by acetyl-CoA carboxylase / biotin carboxylase 2: ACACB (127022704); acetyl-CoA carboxylase / biotin carboxylase 1: ACACA (127024560).
(2) Malonyl-CoA => Malonyl-[acyl-carrier protein]. Malonyl-CoA + Acyl-carrier protein <=> CoA + Malonyl-[acyl-carrier protein] (R01626, EC 2.3.1.39, 2.3.1.85). Catalysed by [acyl-carrier-protein] S-malonyltransferase: MCAT (127025470); fatty acid synthase, animal type: FASN.
(3) From the substrate of step 1: Acetyl-CoA => Acetyl-[acyl-carrier protein]. Acetyl-CoA + Acyl-carrier protein <=> CoA + Acetyl-[acyl-carrier protein] (R01624, EC 2.3.1.85). Catalysed by fatty acid synthase, animal type: FASN.
(4) Acetyl-[acyl-carrier protein] + Malonyl-[acyl-carrier protein] => Acetoacetyl-[acp]. Reaction R04355 (FASN, OXSM), as in step 1 of module M00083.

[Further reactions]
- Hexadecanoic acid => Palmitoyl-CoA. ATP + Hexadecanoic acid + CoA <=> AMP + Palmitoyl-CoA + Diphosphate (R01280, EC 6.2.1.3). Catalysed by long-chain-fatty-acid---CoA ligase: ACSL1 (127015570), ACSL5 (127017569), ACSL4 (127019553), ACSL3 (127020010), ACSL6 (127021788); long-chain-fatty-acid---CoA ligase: ACSBG1 (127020429), ACSBG2 (127025473).
- Acyl-[acyl-carrier protein] + Malonyl-[acyl-carrier protein] => 3-Oxoacyl-[acyl-carrier protein]. Acyl-[acyl-carrier protein] + Malonyl-[acyl-carrier protein] <=> 3-Oxoacyl-[acyl-carrier protein] + CO2 + Acyl-carrier protein (R02768, EC 2.3.1.179). Catalysed by 3-oxoacyl-[acyl-carrier-protein] synthase II: OXSM.
- 3-Oxoacyl-[acyl-carrier protein] <=> (3R)-3-Hydroxyacyl-[acyl-carrier protein]. (3R)-3-Hydroxyacyl-[acyl-carrier protein] + NADP+ <=> 3-Oxoacyl-[acyl-carrier protein] + NADPH + H+ (R02767, EC 1.1.1.-). Catalysed by carbonyl reductase 4 / 3-oxoacyl-[acyl-carrier protein] reductase beta subunit: CBR4.
- (3R)-3-Hydroxyacyl-[acyl-carrier protein] <=> trans-2,3-Dehydroacyl-[acyl-carrier protein]. (3R)-3-Hydroxyacyl-[acyl-carrier protein] <=> trans-2,3-Dehydroacyl-[acyl-carrier protein] + H2O (R10208, EC 4.2.1.-). Catalysed by 3-hydroxyacyl-thioester dehydratase, animal type: HTD2.
- trans-2,3-Dehydroacyl-[acyl-carrier protein] <=> Acyl-[acyl-carrier protein]. Acyl-[acyl-carrier protein] + NADP+ <=> trans-2,3-Dehydroacyl-[acyl-carrier protein] + NADPH + H+ (R01404, EC 1.3.1.-). Catalysed by fatty acid synthase, animal type: FASN; mitochondrial enoyl-[acyl-carrier protein] reductase / trans-2-enoyl-CoA reductase: MECR.
- Hexadecanoyl-[acp] + Malonyl-[acyl-carrier protein] => 3-Oxostearoyl-[acp]. Hexadecanoyl-[acp] + Malonyl-[acyl-carrier protein] <=> 3-Oxostearoyl-[acp] + Acyl-carrier protein + CO2 (R07762, EC 2.3.1.179). Catalysed by 3-oxoacyl-[acyl-carrier-protein] synthase II: OXSM.
- Octanoyl-[acp] => Octanoic acid. Octanoyl-[acp] + H2O <=> Acyl-carrier protein + Octanoic acid (R08157, EC 3.1.2.21). Catalysed by medium-chain acyl-[acyl-carrier-protein] hydrolase: OLAH (127013650).
- Decanoyl-[acp] => Decanoic acid. Decanoyl-[acp] + H2O <=> Acyl-carrier protein + Decanoic acid (R08158, EC 3.1.2.21). Catalysed by medium-chain acyl-[acyl-carrier-protein] hydrolase: OLAH.
- Dodecanoyl-[acyl-carrier protein] => Dodecanoic acid. Dodecanoyl-[acyl-carrier protein] + H2O <=> Acyl-carrier protein + Dodecanoic acid (R04014, EC 3.1.2.21). Catalysed by medium-chain acyl-[acyl-carrier-protein] hydrolase: OLAH.
- Tetradecanoyl-[acp] => Tetradecanoic acid. Tetradecanoyl-[acp] + H2O <=> Acyl-carrier protein + Tetradecanoic acid (R08159, EC 3.1.2.14). Catalysed by fatty acid synthase, animal type: FASN.
- Hexadecanoyl-[acp] => Hexadecanoic acid. Hexadecanoyl-[acp] + H2O <=> Acyl-carrier protein + Hexadecanoic acid (R01706, EC 2.3.1.85). Catalysed by fatty acid synthase, animal type: FASN.
- Malonyl-CoA + Acetyl-CoA => Long-chain fatty acid. Acetyl-CoA + n Malonyl-CoA + 2n NADPH + 2n H+ <=> Long-chain fatty acid + n CO2 + 2n NADP+ + (n+1) CoA + n H2O (R05188, EC 2.3.1.85). Catalysed by fatty acid synthase, animal type: FASN.
- Long-chain fatty acid => Long-chain acyl-CoA. ATP + Long-chain fatty acid + CoA <=> AMP + Diphosphate + Long-chain acyl-CoA (R00390, EC 6.2.1.3). Catalysed by long-chain-fatty-acid---CoA ligase: ACSL1, ACSL5, ACSL4, ACSL3, ACSL6; long-chain-fatty-acid---CoA ligase: ACSBG1, ACSBG2.
- Malonate => Malonyl-CoA. ATP + Malonate + CoA <=> AMP + Diphosphate + Malonyl-CoA (R12300, EC 6.2.1.76, 6.2.1.-). Catalysed by malonyl-CoA/methylmalonyl-CoA synthetase: ACSF3 (127021279).
- Long-chain acyl-[acyl-carrier protein] => Long-chain fatty acid. Long-chain acyl-[acyl-carrier protein] + H2O <=> Acyl-carrier protein + Long-chain fatty acid (R12329, EC 3.1.2.21). Catalysed by medium-chain acyl-[acyl-carrier-protein] hydrolase: OLAH.

[Other genes on the map]
- NDUFAB1 (127022297): acyl carrier protein, mitochondrial [K03955]

[Compounds on the reference map, across all species]
Acetyl-CoA; Malonyl-CoA; Palmitoyl-CoA; Acyl-[acyl-carrier protein]; Acyl-carrier protein; Hexadecanoic acid; Malonate; Long-chain fatty acid; 3-Oxoacyl-[acyl-carrier protein]; trans-2,3-Dehydroacyl-[acyl-carrier protein]; (9Z)-Octadecenoic acid; Oleoyl-[acyl-carrier protein]; Malonyl-[acyl-carrier protein]; (3R)-3-Hydroxyacyl-[acyl-carrier protein]; Octadecanoic acid; Decanoic acid; Dodecanoic acid; Long-chain acyl-CoA; Acetyl-[acyl-carrier protein]; Octadecanoyl-[acyl-carrier protein]; cis-Dec-3-enoyl-[acp]; But-2-enoyl-[acyl-carrier protein]; (3R)-3-Hydroxybutanoyl-[acyl-carrier protein]; (3R)-3-Hydroxydecanoyl-[acyl-carrier protein]; (3R)-3-Hydroxyoctanoyl-[acyl-carrier protein]; (3R)-3-Hydroxypalmitoyl-[acyl-carrier protein]; (3R)-3-Hydroxytetradecanoyl-[acyl-carrier protein]; Dodecanoyl-[acyl-carrier protein]; Acetoacetyl-[acp]; Butyryl-[acp]; 3-Oxohexanoyl-[acp]; (3R)-3-Hydroxyhexanoyl-[acyl-carrier protein]; trans-Hex-2-enoyl-[acp]; Hexanoyl-[acp]; 3-Oxooctanoyl-[acp]; trans-Oct-2-enoyl-[acp]; Octanoyl-[acp]; 3-Oxodecanoyl-[acp]; trans-Dec-2-enoyl-[acp]; Decanoyl-[acp]; 3-Oxododecanoyl-[acp]; (3R)-3-Hydroxydodecanoyl-[acyl-carrier protein]; trans-Dodec-2-enoyl-[acp]; 3-Oxotetradecanoyl-[acp]; trans-Tetradec-2-enoyl-[acp]; Tetradecanoyl-[acp]; 3-Oxohexadecanoyl-[acp]; trans-Hexadec-2-enoyl-[acp]; Hexadecanoyl-[acp]; Octanoic acid; Tetradecanoic acid; (9Z)-Hexadecenoic acid; 3-Oxostearoyl-[acp]; (3R)-3-Hydroxyoctadecanoyl-[acyl-carrier protein]; (2E)-Octadecenoyl-[acp]; Hexadecenoyl-[acyl-carrier protein]; Long-chain acyl-[acyl-carrier protein]; n-7 Unsaturated acyl-[acyl-carrier protein]

[Modules complete in this genome]
- beta-Oxidation, acyl-CoA synthesis (M00086)
- Fatty acid biosynthesis, initiation (M00082)
- Fatty acid biosynthesis, elongation (M00083)

[Related pathways]
- Citrate cycle (TCA cycle); Fatty acid elongation; Fatty acid degradation; beta-Alanine metabolism; Glycerolipid metabolism; Glycerophospholipid metabolism; Pyruvate metabolism; Lipoic acid metabolism
